Thiamine diphosphate biosynthesis in Halobaculum gomorrense

Class: Cofactor biosynthesis. Proteins placed by automatic annotation (unreviewed entries).

Sub-pathway: 4-methyl-5-(2-phosphoethyl)-thiazole from 5-(2-hydroxyethyl)-4-methylthiazole
Step 1 of 1: hydroxyethylthiazole kinase (EC 2.7.1.50). Genes: thiM (SAMN05443636_1606, A0A1M5PHK5)
  5-(2-hydroxyethyl)-4-methylthiazole + ATP = 4-methyl-5-(2-phosphooxyethyl)-thiazole + ADP + H(+) [RHEA:24212]

Sub-pathway: thiamine phosphate from 4-amino-2-methyl-5-diphosphomethylpyrimidine and 4-methyl-5-(2-phosphoethyl)-thiazole
Step 1 of 1: thiamine phosphate synthase (EC 2.5.1.3). Genes: thiE (SAMN05443636_1607, A0A1M5PHS1)
  2-[(2R,5Z)-2-carboxy-4-methylthiazol-5(2H)-ylidene]ethyl phosphate + 4-amino-2-methyl-5-(diphosphooxymethyl)pyrimidine + 2 H(+) = thiamine phosphate + CO2 + diphosphate [RHEA:47844]
  4-methyl-5-(2-phosphooxyethyl)-thiazole + 4-amino-2-methyl-5-(diphosphooxymethyl)pyrimidine + H(+) = thiamine phosphate + diphosphate [RHEA:22328]
  2-(2-carboxy-4-methylthiazol-5-yl)ethyl phosphate + 4-amino-2-methyl-5-(diphosphooxymethyl)pyrimidine + 2 H(+) = thiamine phosphate + CO2 + diphosphate [RHEA:47848]

Sub-pathway: thiamine diphosphate from thiamine phosphate
Step 1 of 1: thiamine-phosphate kinase (EC 2.7.4.16). Genes: thiL (SAMN05443636_0820, A0A1M5LY77)
  thiamine phosphate + ATP = thiamine diphosphate + ADP [RHEA:15913]

Not placed at a step:
Member: phosphomethylpyrimidine synthase (EC 4.1.99.17). Genes: thiC (SAMN05443636_2164, A0A1M5REZ7)
  5-amino-1-(5-phospho-beta-D-ribosyl)imidazole + S-adenosyl-L-methionine = 4-amino-2-methyl-5-(phosphooxymethyl)pyrimidine + CO + 5'-deoxyadenosine + formate + L-methionine + 3 H(+) [RHEA:24840]
Member: sulfide-dependent adenosine diphosphate thiazole synthase (EC 2.4.2.59). Genes: thi4 (SAMN05443636_3244, A0A1M5V5R7)
  hydrogen sulfide + glycine + NAD(+) = ADP-5-ethyl-4-methylthiazole-2-carboxylate + nicotinamide + 3 H2O + H(+) [RHEA:55704]
